A KEGG organism pathway
Organism: Allobaculum mucilyticum (Prokaryotes > Bacteria > other Bacillota > Allobaculum)
Derived from the reference map by orthology, which does not show that the pathway is active here.

Reactions
L-Tyrosine <=> 3-(4-Hydroxyphenyl)pyruvate. L-Tyrosine + 2-Oxoglutarate <=> 3-(4-Hydroxyphenyl)pyruvate + L-Glutamate (R00734, EC 2.6.1.9). Catalysed by histidinol-phosphate aminotransferase: KWG62_01785.
Prephenate => 3-(4-Hydroxyphenyl)pyruvate. Prephenate + NAD+ <=> 3-(4-Hydroxyphenyl)pyruvate + CO2 + NADH + H+ (R01728, EC 1.3.1.12). Catalysed by prephenate dehydrogenase: KWG62_05825.

Compounds on the reference map, across all species
L-Tyrosine; L-Proline; Prephenate; 3-(4-Hydroxyphenyl)pyruvate; Coumermycin A1; Novobiocin; Clorobiocin; 3-Dimethylallyl-4-hydroxyphenylpyruvate; 3-Dimethylallyl-4-hydroxymandelic acid; 3-Dimethylallyl-4-hydroxybenzoate; 3-Dimethylallyl-4-hydroxybenzaldehyde; 3-Dimethylallyl-beta-hydroxy-L-tyrosyl-[pcp]; L-Tyrosyl-[pcp]; beta-Hydroxy-L-tyrosyl-[pcp]; beta-Keto-L-tyrosyl-[pcp]; 2-Hydroxy-beta-keto-L-tyrosyl-[pcp]; 3-Amino-4,7-dihydroxycoumarin; 3-Amino-4,7-dihydroxy-8-chlorocoumarin; L-Prolyl-[pcp]; Chlorobiocic acid; Novclobiocin 105; Novclobiocin 104; Novobiocic acid; Demethyldecarbamoylnovobiocin; Decarbamoylnovobiocin; 3-Methylpyrrole-2,4-dicarboxylic acid; Coumermic acid; Coumermycin D; dTDP-5-dimethyl-L-lyxose; Pyrrole-2-carbonyl-[pcp]; 8-Demethylnovobiocic acid; 5-[[(4,7-Dihydroxy-2-oxo-2H-1-benzopyran-3-yl)amino]carbonyl]-4-methyl-1H-pyrrole-3-carboxylate

The pathway described above: Novobiocin biosynthesis - Allobaculum mucilyticum
KEGG pathway amuo00401
Class: Metabolism > Biosynthesis of other secondary metabolites

Related pathways
Arginine and proline metabolism; Phenylalanine, tyrosine and tryptophan biosynthesis; Polyketide sugar unit biosynthesis
